One subsystem of 2742601.4 (emmamglass/ProbioticsAndWomensHealth), a genome-scale metabolic model of Limosilactobacillus portuensis: 4 reactions and 5 genes.
The model file names no subsystems; reactions are grouped by the subsystem or pathway that their identifiers have in BiGG, VMH, KEGG or MetaCyc, so a group may be only a fragment of its pathway.
The model names genes by KEGG entries, such as lrr:N134_07020. These are probably homologs, not this organism's own genes.

1. D-Glutamine amidohydrolase, EC 3.5.1.2, 3.5.1.35, 3.5.1.38
   D-Glutamine + H2O => D-Glutamate + NH3  (cytosol)
   Genes: lrr:N134_07020

2. Glutamate Racemase, EC 5.1.1.3
   L-Glutamate <=> D-Glutamate  (cytosol)
   Genes: lrr:N134_02615

3. UDP-N-acetylmuramoyl-L-alanine:D-glutamate ligase(ADP-forming), EC 6.3.2.9
   UDP-N-acetylmuramoyl-L-alanine + ATP + D-Glutamate => UDP-N-acetylmuramoyl-L-alanyl-D-glutamate + ADP + Phosphate + H+  (cytosol)
   Genes: lor:AYI71_03515

4. UDP-N-acetylmuramate:L-alanine ligase (ADP-forming), EC 6.3.2.8
   ATP + L-Alanine + UDP-MurNAc => UDP-N-acetylmuramoyl-L-alanine + ADP + Phosphate + H+  (cytosol)
   Genes: lre:Lreu_1250 or metz:METMT2_0819

Genes: lrr:N134_07020, lre:Lreu_1250, metz:METMT2_0819, lrr:N134_02615, lor:AYI71_03515

Subsystem: D-Glutamine and D-glutamate metabolism